PSME_00022003 targets
Pseudotsuga menziesii, PlantRegMap

Method: promoter scan with the factor's binding motif, no further support

Genes with the motif in their promoter (503):
PSME_00025835, PSME_00018425, PSME_00035017, PSME_00012695, PSME_00036348, PSME_00019598, PSME_00011472, PSME_00044196, PSME_00038441, PSME_00015905, PSME_00040072, PSME_00042575, PSME_00054156, PSME_00007894, PSME_00042617, PSME_00033909, PSME_00036245, PSME_00009905, PSME_00051623, PSME_00016225, PSME_00043184, PSME_00004230, PSME_00031545, PSME_00049112, PSME_00011685,
PSME_00050031, PSME_00041089, PSME_00041448, PSME_00023007, PSME_00001750, PSME_00012967, PSME_00055669, PSME_00000825, PSME_00047345, PSME_00049169, PSME_00037625, PSME_00012900, PSME_00052290, PSME_00028299, PSME_00037828, PSME_00030499, PSME_00055173, PSME_00001450, PSME_00038536, PSME_00015557, PSME_00033221, PSME_00028859, PSME_00014088, PSME_00052331, PSME_00008994,
PSME_00021654, PSME_00015424, PSME_00056025, PSME_00006223, PSME_00036210, PSME_00026084, PSME_00011538, PSME_00042733, PSME_00001675, PSME_00053249, PSME_00020997, PSME_00027728, PSME_00039050, PSME_00014755, PSME_00004473, PSME_00003663, PSME_00005091, PSME_00003834, PSME_00013850, PSME_00051482, PSME_00009866, PSME_00002856, PSME_00049229, PSME_00020822, PSME_00006700,
PSME_00003392, PSME_00052435, PSME_00039700, PSME_00001598, PSME_00016841, PSME_00044282, PSME_00041378, PSME_00036513, PSME_00041973, PSME_00054099, PSME_00016171, PSME_00051088, PSME_00006547, PSME_00046506, PSME_00027005, PSME_00012301, PSME_00055550, PSME_00025265, PSME_00017018, PSME_00003664, PSME_00051180, PSME_00025202, PSME_00042406, PSME_00033260, PSME_00034410,
PSME_00030727, PSME_00013346, PSME_00030170, PSME_00019750, PSME_00051126, PSME_00035141, PSME_00027992, PSME_00056670, PSME_00043528, PSME_00004440, PSME_00039481, PSME_00049508, PSME_00041620, PSME_00049816, PSME_00004126, PSME_00024009, PSME_00032143, PSME_00056511, PSME_00005900, PSME_00024982, PSME_00028375, PSME_00033114, PSME_00030104, PSME_00022594, PSME_00051255,
PSME_00034572, PSME_00041410, PSME_00033382, PSME_00045610, PSME_00040890, PSME_00005519, PSME_00051447, PSME_00031317, PSME_00003453, PSME_00006000, PSME_00054965, PSME_00018191, PSME_00048490, PSME_00038270, PSME_00037867, PSME_00034998, PSME_00027510, PSME_00056268, PSME_00013987, PSME_00047624, PSME_00038680, PSME_00033423, PSME_00047656, PSME_00052277, PSME_00040536,
PSME_00017879, PSME_00024120, PSME_00027765, PSME_00038298, PSME_00017406, PSME_00007412, PSME_00026899, PSME_00019095, PSME_00048372, PSME_00023393, PSME_00056828, PSME_00054931, PSME_00027004, PSME_00027766, PSME_00025657, PSME_00042301, PSME_00009266, PSME_00049205, PSME_00050326, PSME_00023707, PSME_00027492, PSME_00027600, PSME_00044665, PSME_00016688, PSME_00006927,
PSME_00040322, PSME_00041139, PSME_00012890, PSME_00003919, PSME_00047491, PSME_00014495, PSME_00025026, PSME_00029877, PSME_00047787, PSME_00031624, PSME_00034999, PSME_00055962, PSME_00050375, PSME_00008423, PSME_00034250, PSME_00009651, PSME_00055665, PSME_00026709, PSME_00005471, PSME_00008192, PSME_00014981, PSME_00004920, PSME_00024188, PSME_00044536, PSME_00043120,
PSME_00037132, PSME_00045147, PSME_00056893, PSME_00026373, PSME_00019448, PSME_00002127, PSME_00015808, PSME_00046649, PSME_00038300, PSME_00035262, PSME_00029246, PSME_00055022, PSME_00054485, PSME_00052020, PSME_00047928, PSME_00054638, PSME_00006691, PSME_00023678, PSME_00003115, PSME_00047557, PSME_00035163, PSME_00038297, PSME_00038271, PSME_00013110, PSME_00001895,
PSME_00014322, PSME_00029321, PSME_00050239, PSME_00039799, PSME_00009179, PSME_00000909, PSME_00041979, PSME_00044788, PSME_00038043, PSME_00017776, PSME_00056563, PSME_00040146, PSME_00036928, PSME_00018084, PSME_00003515, PSME_00001810, PSME_00054302, PSME_00052483, PSME_00033960, PSME_00042448, PSME_00019059, PSME_00029108, PSME_00031590, PSME_00021324, PSME_00026244,
PSME_00041528, PSME_00037843, PSME_00041456, PSME_00002340, PSME_00012790, PSME_00001324, PSME_00053136, PSME_00042419, PSME_00020283, PSME_00039568, PSME_00014567, PSME_00022389, PSME_00001460, PSME_00038374, PSME_00053154, PSME_00021952, PSME_00042409, PSME_00035323, PSME_00035060, PSME_00011724, PSME_00018878, PSME_00047142, PSME_00020064, PSME_00056582, PSME_00056361,
PSME_00041068, PSME_00031372, PSME_00035571, PSME_00044911, PSME_00044244, PSME_00015900, PSME_00001744, PSME_00004586, PSME_00049595, PSME_00005338, PSME_00024849, PSME_00010285, PSME_00024477, PSME_00005884, PSME_00011469, PSME_00050498, PSME_00027075, PSME_00000604, PSME_00044803, PSME_00022924, PSME_00051065, PSME_00014237, PSME_00015349, PSME_00041511, PSME_00040270,
PSME_00046218, PSME_00014391, PSME_00034511, PSME_00010708, PSME_00023708, PSME_00025463, PSME_00004285, PSME_00008977, PSME_00020995, PSME_00030225, PSME_00030362, PSME_00050643, PSME_00029191, PSME_00028215, PSME_00051234, PSME_00015508, PSME_00002628, PSME_00013386, PSME_00012626, PSME_00010294, PSME_00045282, PSME_00045102, PSME_00014321, PSME_00007923, PSME_00046684,
PSME_00008211, PSME_00025568, PSME_00014816, PSME_00031635, PSME_00041451, PSME_00042023, PSME_00014613, PSME_00034540, PSME_00018071, PSME_00051254, PSME_00012691, PSME_00028420, PSME_00013406, PSME_00036427, PSME_00048310, PSME_00026360, PSME_00009136, PSME_00017321, PSME_00012908, PSME_00014060, PSME_00039873, PSME_00022547, PSME_00018516, PSME_00025269, PSME_00045975,
PSME_00018533, PSME_00027499, PSME_00019921, PSME_00004965, PSME_00050391, PSME_00029563, PSME_00049773, PSME_00046135, PSME_00054817, PSME_00007784, PSME_00006673, PSME_00030357, PSME_00048515, PSME_00049405, PSME_00031945, PSME_00006424, PSME_00041557, PSME_00012337, PSME_00056193, PSME_00021907, PSME_00048913, PSME_00038911, PSME_00042386, PSME_00006801, PSME_00050815,
PSME_00038046, PSME_00000118, PSME_00002842, PSME_00047724, PSME_00011088, PSME_00037794, PSME_00041725, PSME_00020593, PSME_00034460, PSME_00007733, PSME_00029352, PSME_00009798, PSME_00004436, PSME_00057213, PSME_00053592, PSME_00044914, PSME_00049528, PSME_00023283, PSME_00012941, PSME_00031800, PSME_00048792, PSME_00050207, PSME_00027725, PSME_00042489, PSME_00037352,
PSME_00044898, PSME_00008013, PSME_00005226, PSME_00027821, PSME_00016697, PSME_00003912, PSME_00010228, PSME_00042366, PSME_00035962, PSME_00009453, PSME_00040495, PSME_00046497, PSME_00005827, PSME_00025437, PSME_00038906, PSME_00003634, PSME_00030233, PSME_00051556, PSME_00046168, PSME_00004836, PSME_00041199, PSME_00027133, PSME_00035437, PSME_00051429, PSME_00038352,
PSME_00030790, PSME_00020445, PSME_00038633, PSME_00036573, PSME_00027688, PSME_00014366, PSME_00028210, PSME_00044292, PSME_00017581, PSME_00001671, PSME_00019648, PSME_00042326, PSME_00029970, PSME_00055123, PSME_00015613, PSME_00006187, PSME_00007385, PSME_00039679, PSME_00003527, PSME_00035629, PSME_00019513, PSME_00006045, PSME_00024320, PSME_00032103, PSME_00005950,
PSME_00014982, PSME_00006764, PSME_00047155, PSME_00014390, PSME_00050707, PSME_00031058, PSME_00031257, PSME_00021698, PSME_00045019, PSME_00034962, PSME_00038925, PSME_00014119, PSME_00004837, PSME_00043420, PSME_00000047, PSME_00005367, PSME_00028180, PSME_00057148, PSME_00034580, PSME_00007865, PSME_00018613, PSME_00031439, PSME_00047088, PSME_00054123, PSME_00009415,
PSME_00048895, PSME_00040761, PSME_00011434, PSME_00024674, PSME_00014800, PSME_00033421, PSME_00034115, PSME_00033294, PSME_00018644, PSME_00045023, PSME_00003827, PSME_00013271, PSME_00052491, PSME_00046406, PSME_00022522, PSME_00006451, PSME_00036209, PSME_00007553, PSME_00036187, PSME_00020362, PSME_00029783, PSME_00000483, PSME_00000174, PSME_00001558, PSME_00042024,
PSME_00013387, PSME_00031700, PSME_00005259
